Histidine metabolism in Sarcophilus harrisii
Subsystem of 9305 (GEMsforTrophicLevels), a genome-scale metabolic model of Sarcophilus harrisii. It holds 19 reactions and 53 genes.

1. Hydrolysis of homocarnosine, EC 3.4.13.18, 3.4.13.20
   H2O + homocarnosine -> 4-aminobutyrate + histidine  (cytosol)
   Genes: CNDP2 or CNDP1
   Evidence: PMID 2334521, 4026801

2. HMR_4428, EC 4.1.1.22, 4.1.1.28
   H+ + histidine -> CO2 + histamine  (cytosol)
   Genes: HDC or DDC
   Evidence: PMID 11513473, 6778871

3. HMR_4429, EC 2.1.1.8
   histamine + SAM -> H+ + N-methylhistamine + SAH  (cytosol)
   Genes: HNMT

4. HMR_4430, EC 1.4.3.4
   H2O + N-methylhistamine + O2 -> H+ + H2O2 + methylimidazole-acetaldehyde + NH3  (cytosol)
   Genes: LOC100919856 or MAOA or AOC1 or LOC100916389

5. HMR_4431, EC 1.2.1.5
   H2O + methylimidazole-acetaldehyde + NAD+ -> 2 H+ + methylimidazoleacetic acid + NADH  (cytosol)
   Genes: ALDH3A1 or ALDH1A3 or ALDH3B1 or LOC100933346 or ENSSHAG00000031826

6. HMR_8783, EC 1.4.3.6, 1.4.3.21, 1.4.3.22
   H2O + histamine + O2 -> H+ + H2O2 + imidazole-4-acetaldehyde + NH3  (cytosol)
   Genes: AOC1 or LOC100916389

7. HMR_8784, EC 1.2.1.3
   H2O + imidazole-4-acetaldehyde + NAD+ -> 2 H+ + imidazole-4-acetate + NADH  (cytosol)
   Genes: ALDH2 or ALDH3A2 or ALDH7A1 or ALDH1B1 or ALDH9A1

8. HMR_4437, EC 4.3.1.3
   histidine -> H+ + NH3 + urocanate  (cytosol)
   Genes: HAL
   Evidence: PMID 9432011

9. HMR_4712, EC 4.2.1.49
   H2O + urocanate -> 4-imidazolone-5-propanoate  (cytosol)
   Genes: UROC1
   Evidence: PMID 14702039

10. HMR_4660, EC 3.5.2.7
   4-imidazolone-5-propanoate + H2O -> H+ + N-formimino-L-glutamate  (cytosol)
   Genes: AMDHD1
   Evidence: PMID 13739526, 13914653

11. HMR_4658, EC 2.1.2.5
   5-formiminotetrahydrofolate + glutamate <-> H+ + N-formimino-L-glutamate + THF  (cytosol)
   Genes: FTCD
   Evidence: PMID 10773664, 13672973, 14697341, 15272307, 7050870, 9677387

12. HMR_5337, EC 2.5.1.-
   GSH + urocanate <-> S-[2-carboxy-1-(1H-imidazol-4-yl)ethyl]glutathione  (cytosol)
   Genes: TYW2 or LOC100930365 or UBIAD1 or ARID4B or DHDDS
   Evidence: PMID 11669511

13. HMR_5336, EC 3.5.1.-
   2 H2O + S-[2-carboxy-1-(1H-imidazol-4-yl)ethyl]glutathione <-> glutamate + glycine + S-[2-carboxy-1-(1H-imidazol-4-yl)ethyl]-L-cysteine  (cytosol)
   Genes: ACY3 or SIRT5 or SIRT3 or SIRT6 or NTAN1 or SIRT1 or MACROD1 or NTAQ1 or ENSSHAG00000025801 or ACER3 or OARD1 or NAAA or SIRT7

14. HMR_5338, EC 2.3.1.199
   acetyl-CoA + S-[2-carboxy-1-(1H-imidazol-4-yl)ethyl]-L-cysteine -> CoA + H+ + N-acetyl-S-[2-carboxy-1-(1H-imidazol-4-yl)ethyl]-L-cysteine  (cytosol)
   Genes: ELOVL1 or ELOVL2 or ELOVL4 or ELOVL3 or ELOVL5 or ELOVL6
   Evidence: PMID 8898873, 11669511

15. HMR_5339, EC 3.5.1.-
   H2O + N-acetyl-S-[2-carboxy-1-(1H-imidazol-4-yl)ethyl]-L-cysteine <-> acetate + S-[2-carboxy-1-(1H-imidazol-4-yl)ethyl]-L-cysteine  (cytosol)
   Genes: ACY3 or SIRT5 or SIRT3 or SIRT6 or NTAN1 or SIRT1 or MACROD1 or NTAQ1 or ENSSHAG00000025801 or ACER3 or OARD1 or NAAA or SIRT7
   Evidence: PMID 11669511, 8898873

16. HMR_5340, EC 3.5.1.-
   H2O + S-[2-carboxy-1-(1H-imidazol-4-yl)ethyl]-L-cysteine -> NH4+ + S-[2-carboxy-1-(1H-imidazol-4-yl)ethyl]-3-thiolactate  (cytosol)
   Genes: ACY3 or SIRT5 or SIRT3 or SIRT6 or NTAN1 or SIRT1 or MACROD1 or NTAQ1 or ENSSHAG00000025801 or ACER3 or OARD1 or NAAA or SIRT7
   Evidence: PMID 11669511

17. Formation of Methyl-Histidine, EC 2.1.1.-
   histidine + SAM <-> H+ + SAH + 3-Methylhistidine  (cytosol)
   Evidence: PMID 21962087

18. HMR_4426, EC 2.3.1.88
   acetylcarnosine + CoA + H+ <-> acetyl-CoA + carnosine  (cytosol)
   Genes: NAA15 or NAA10 or NAA60 or NAA30 or LOC100921304 or LOC116421451
   Evidence: PMID 9916263, 11390029, 1127438

19. HMR_8786, EC 1.2.1.4, 1.2.1.5
   H2O + imidazole-4-acetaldehyde + NAD+ -> 2 H+ + imidazole-4-acetate + NADH  (mitochondria)
   Genes: ALDH2 or ALDH7A1 or ALDH1B1